Organism: Kitasatospora griseola. Proteins placed by automatic annotation (unreviewed entries).

Sub-pathway: thiamine phosphate from 4-amino-2-methyl-5-diphosphomethylpyrimidine and 4-methyl-5-(2-phosphoethyl)-thiazole
Step 1 of 1: thiamine phosphate synthase (EC 2.5.1.3). Genes: thiE (TR51_21250, A0A0D0PMT8)
  4-methyl-5-(2-phosphooxyethyl)-thiazole + 4-amino-2-methyl-5-(diphosphooxymethyl)pyrimidine + H(+) = thiamine phosphate + diphosphate [RHEA:22328]
  2-[(2R,5Z)-2-carboxy-4-methylthiazol-5(2H)-ylidene]ethyl phosphate + 4-amino-2-methyl-5-(diphosphooxymethyl)pyrimidine + 2 H(+) = thiamine phosphate + CO2 + diphosphate [RHEA:47844]
  2-(2-carboxy-4-methylthiazol-5-yl)ethyl phosphate + 4-amino-2-methyl-5-(diphosphooxymethyl)pyrimidine + 2 H(+) = thiamine phosphate + CO2 + diphosphate [RHEA:47848]

Sub-pathway: thiamine diphosphate from thiamine phosphate
Step 1 of 1: thiamine-phosphate kinase (EC 2.7.4.16). Genes: thiL (TR51_35075, A0A0D0PYU0)
  thiamine phosphate + ATP = thiamine diphosphate + ADP [RHEA:15913]

Not placed at a step:
Member: glycine oxidase (EC 1.4.3.19). Genes: TR51_21265 (A0A0D0N149)
  glycine + O2 + H2O = glyoxylate + H2O2 + NH4(+) [RHEA:11532]
Member: phosphomethylpyrimidine synthase (EC 4.1.99.17). Genes: thiC (TR51_30110, A0A0D0NV34)
  5-amino-1-(5-phospho-beta-D-ribosyl)imidazole + S-adenosyl-L-methionine = 4-amino-2-methyl-5-(phosphooxymethyl)pyrimidine + CO + 5'-deoxyadenosine + formate + L-methionine + 3 H(+) [RHEA:24840]
Member: thiazole synthase (EC 2.8.1.10). Genes: thiG (TR51_21275, A0A0D0PMT9)
  [ThiS sulfur-carrier protein]-C-terminal-Gly-aminoethanethioate + 2-iminoacetate + 1-deoxy-D-xylulose 5-phosphate = [ThiS sulfur-carrier protein]-C-terminal Gly-Gly + 2-[(2R,5Z)-2-carboxy-4-methylthiazol-5(2H)-ylidene]ethyl phosphate + 2 H2O + H(+) [RHEA:26297]
Member: aminopyrimidine aminohydrolase (EC 3.5.99.2). Genes: TR51_30085 (A0A0D0NV27)
  4-amino-5-aminomethyl-2-methylpyrimidine + H2O = 4-amino-5-hydroxymethyl-2-methylpyrimidine + NH4(+) [RHEA:31799]
  thiamine + H2O = 5-(2-hydroxyethyl)-4-methylthiazole + 4-amino-5-hydroxymethyl-2-methylpyrimidine + H(+) [RHEA:17509]

Pathway: thiamine diphosphate biosynthesis (cofactor biosynthesis) in Kitasatospora griseola.
